Organism: Hallerella succinigenes. Proteins placed by automatic annotation (unreviewed entries).

Sub-pathway: (S)-dihydroorotate from bicarbonate
Step 1 of 3: carbamoyl-phosphate synthase (glutamine-hydrolyzing) (EC 6.3.5.5); glutaminase (EC 3.5.1.2). Genes: carA (BGX16_1534, A0A2M9A759)
  hydrogencarbonate + L-glutamine + 2 ATP + H2O = carbamoyl phosphate + L-glutamate + 2 ADP + phosphate + 2 H(+) [RHEA:18633]
  L-glutamine + H2O = L-glutamate + NH4(+) [RHEA:15889]
Step 1 of 3: carbamoyl-phosphate synthase (glutamine-hydrolyzing) (EC 6.3.5.5); carbamoyl-phosphate synthase (ammonia) (EC 6.3.4.16). Genes: BGX16_0618 (A0A2M9A4N9), carB (BGX16_1533, A0A2M9A764)
  hydrogencarbonate + L-glutamine + 2 ATP + H2O = carbamoyl phosphate + L-glutamate + 2 ADP + phosphate + 2 H(+) [RHEA:18633]
  hydrogencarbonate + NH4(+) + 2 ATP = carbamoyl phosphate + 2 ADP + phosphate + 2 H(+) [RHEA:18029]
Step 2 of 3: aspartate carbamoyltransferase (EC 2.1.3.2). Genes: pyrB (BGX16_0476, A0A2M9A4G6)
  carbamoyl phosphate + L-aspartate = N-carbamoyl-L-aspartate + phosphate + H(+) [RHEA:20013]
Step 3 of 3: dihydroorotase (EC 3.5.2.3). Genes: pyrC (BGX16_1190, A0A2M9A686)
  (S)-dihydroorotate + H2O = N-carbamoyl-L-aspartate + H(+) [RHEA:24296]

Sub-pathway: UMP from orotate
Step 1 of 2: orotate phosphoribosyltransferase (EC 2.4.2.10). Genes: pyrE (BGX16_0570, A0A2M9A4S7)
  orotidine 5'-phosphate + diphosphate = orotate + 5-phospho-alpha-D-ribose 1-diphosphate [RHEA:10380]
Step 2 of 2: orotidine-5'-phosphate decarboxylase (EC 4.1.1.23). Genes: BGX16_0531 (A0A2M9A4F7)
  orotidine 5'-phosphate + H(+) = UMP + CO2 [RHEA:11596]

Pathway: UMP biosynthesis via de novo pathway (pyrimidine metabolism) in Hallerella succinigenes.
